One subsystem of EMBL GEMs Nocardiopsis alkaliphila YIM 80379, a genome-scale metabolic model of Nocardiopsis alkaliphila YIM 80379: 4 reactions and 1 gene.
The model file names no subsystems; reactions are grouped by the subsystem or pathway that their identifiers have in BiGG, VMH, KEGG or MetaCyc, so a group may be only a fragment of its pathway.

1. DCPDPS
   Farnesyl diphosphate + 7 Isopentenyl diphosphate => 7 Diphosphate + (E,E,E,E,E,E,E,Z,Z) Decaprenyl diphosphate  (cytosol)

2. UDPDPS2
   Isopentenyl diphosphate + (E,E,E,E,E,E,E,Z,Z) Decaprenyl diphosphate => Diphosphate + Undecaprenyl diphosphate  (cytosol)
   Genes: WP_017605137.1

3. Decaprenyl synthase, EC 2.5.1.91
   Farnesyl diphosphate + 7 Isopentenyl diphosphate => 7 Diphosphate + All trans Decaprenyl diphosphate  (cytosol)

4. Undecaprenyl-diphosphate synthase
   Isopentenyl diphosphate + All trans Decaprenyl diphosphate => Diphosphate + Undecaprenyl diphosphate  (cytosol)
   Genes: WP_017605137.1

Subsystem: Polyprenyl Metabolism